Urate degradation in Zhihengliuella halotolerans

Class: Purine metabolism. Proteins placed by automatic annotation (unreviewed entries).

Sub-pathway: (S)-allantoin from urate
Step 1 of 3: factor independent urate hydroxylase (EC 1.7.3.3). Genes: EV380_2715 (A0A4V2GA72)
  urate + O2 + H2O = 5-hydroxyisourate + H2O2 [RHEA:21368]
